A KEGG organism pathway
Organism: Prevotella fusca (Prokaryotes > Bacteria > Bacteroidota > Prevotella)
Genes are placed on KEGG's reference pathway by orthology. The organism may not use every step.

Reaction sequence 1 (genes listed for only part of it):
(1) alpha-D-Glucose => alpha-D-Glucose 6-phosphate. ATP + alpha-D-Glucose <=> ADP + alpha-D-Glucose 6-phosphate (R01786, EC 2.7.1.2). Catalysed by glucokinase: ADJ77_02720.
(2) alpha-D-Glucose 6-phosphate <=> D-Fructose 6-phosphate (R13199, EC 5.3.1.9). Catalysed by glucose-6-phosphate isomerase: ADJ77_01250.
(3) D-Fructose 6-phosphate => D-Fructose 1,6-bisphosphate. ATP + D-Fructose 6-phosphate <=> ADP + D-Fructose 1,6-bisphosphate (R00756, EC 2.7.1.11). Catalysed by 6-phosphofructokinase 1: ADJ77_11135.
(4) D-Fructose 1,6-bisphosphate <=> Glycerone phosphate + D-Glyceraldehyde 3-phosphate (R01068, EC 4.1.2.13). Catalysed by fructose-bisphosphate aldolase, class II: ADJ77_04515.
(5) Glycerone phosphate <=> D-Glyceraldehyde 3-phosphate. Reaction R01015. No gene is listed for this step.
(6) D-Glyceraldehyde 3-phosphate <=> 3-Phospho-D-glyceroyl phosphate. D-Glyceraldehyde 3-phosphate + Orthophosphate + NAD+ <=> 3-Phospho-D-glyceroyl phosphate + NADH + H+ (R01061, EC 1.2.1.12). Catalysed by glyceraldehyde 3-phosphate dehydrogenase (phosphorylating): ADJ77_02130.
(7) 3-Phospho-D-glyceroyl phosphate <=> 3-Phospho-D-glycerate. ATP + 3-Phospho-D-glycerate <=> ADP + 3-Phospho-D-glyceroyl phosphate (R01512, EC 2.7.2.3). Catalysed by phosphoglycerate kinase: pgk (ADJ77_08105).
(8) 3-Phospho-D-glycerate <=> 2-Phospho-D-glycerate. 2-Phospho-D-glycerate <=> 3-Phospho-D-glycerate (R01518, EC 5.4.2.12). Catalysed by 2,3-bisphosphoglycerate-independent phosphoglycerate mutase: ADJ77_05420.
(9) 2-Phospho-D-glycerate <=> Phosphoenolpyruvate. 2-Phospho-D-glycerate <=> Phosphoenolpyruvate + H2O (R00658, EC 4.2.1.11). Catalysed by enolase 1/2/3: eno (ADJ77_02610).
(10) Phosphoenolpyruvate => Pyruvate. ATP + Pyruvate <=> ADP + Phosphoenolpyruvate (R00200, EC 2.7.1.40). Catalysed by pyruvate kinase: ADJ77_07845.

Reaction sequence 2 (genes listed for only part of it):
(1) Oxaloacetate => Phosphoenolpyruvate. ATP + Oxaloacetate <=> ADP + Phosphoenolpyruvate + CO2 (R00341, EC 4.1.1.49). Catalysed by phosphoenolpyruvate carboxykinase (ATP): ADJ77_06815.
(2) Phosphoenolpyruvate <=> 2-Phospho-D-glycerate. Reaction R00658 (eno), as in step 9 of reaction sequence 1.
(3) 2-Phospho-D-glycerate <=> 3-Phospho-D-glycerate. Reaction R01518 (ADJ77_05420), as in step 8 of reaction sequence 1.
(4) 3-Phospho-D-glycerate <=> 3-Phospho-D-glyceroyl phosphate. Reaction R01512 (pgk), as in step 7 of reaction sequence 1.
(5) 3-Phospho-D-glyceroyl phosphate <=> D-Glyceraldehyde 3-phosphate. Reaction R01061 (ADJ77_02130), as in step 6 of reaction sequence 1.
(6) D-Glyceraldehyde 3-phosphate <=> Glycerone phosphate. Reaction R01015. No gene is listed for this step.
(7) Glycerone phosphate + D-Glyceraldehyde 3-phosphate <=> D-Fructose 1,6-bisphosphate. Reaction R01068 (ADJ77_04515), as in step 4 of reaction sequence 1.
(8) D-Fructose 1,6-bisphosphate => D-Fructose 6-phosphate. D-Fructose 1,6-bisphosphate + H2O <=> D-Fructose 6-phosphate + Orthophosphate (R00762, EC 3.1.3.11). Catalysed by fructose-1,6-bisphosphatase III: ADJ77_12910.

Further reactions:
  Pyruvate <=> Acetyl-CoA. 2 Reduced ferredoxin + Acetyl-CoA + CO2 + 2 H+ <=> 2 Oxidized ferredoxin + Pyruvate + CoA (R01196, EC 1.2.7.1, 1.2.7.11). Catalysed by 2-oxoglutarate/2-oxoacid ferredoxin oxidoreductase subunit alpha: ADJ77_06725, ADJ77_03665; 2-oxoglutarate/2-oxoacid ferredoxin oxidoreductase subunit beta: ADJ77_06720, ADJ77_03660; pyruvate-ferredoxin/flavodoxin oxidoreductase: ADJ77_03560.
  Enzyme N6-(dihydrolipoyl)lysine <=> Enzyme N6-(lipoyl)lysine. Enzyme N6-(dihydrolipoyl)lysine + NAD+ <=> Enzyme N6-(lipoyl)lysine + NADH + H+ (R07618, EC 1.8.1.4). Catalysed by dihydrolipoyl dehydrogenase: ADJ77_08390.
  alpha-D-Glucose <=> beta-D-Glucose (R01602, EC 5.1.3.3). Catalysed by aldose 1-epimerase: ADJ77_07875, ADJ77_03730.
  beta-D-Glucose => beta-D-Glucose 6-phosphate. ATP + beta-D-Glucose <=> ADP + beta-D-Glucose 6-phosphate (R01600, EC 2.7.1.2). Catalysed by glucokinase: ADJ77_02720.
  alpha-D-Glucose 6-phosphate <=> beta-D-Glucose 6-phosphate (R02739, EC 5.3.1.9). Catalysed by glucose-6-phosphate isomerase: ADJ77_01250.
  alpha-D-Glucose 6-phosphate <=> beta-D-Fructose 6-phosphate (R02740, EC 5.3.1.9). Catalysed by glucose-6-phosphate isomerase: ADJ77_01250.
  D-Fructose 6-phosphate <=> D-Fructose 1,6-bisphosphate. Diphosphate + D-Fructose 6-phosphate <=> Orthophosphate + D-Fructose 1,6-bisphosphate (R00764, EC 2.7.1.90). Catalysed by diphosphate-dependent phosphofructokinase: ADJ77_09255.
  Pyruvate <=> Phosphoenolpyruvate. ATP + Pyruvate + Orthophosphate <=> AMP + Phosphoenolpyruvate + Diphosphate (R00206, EC 2.7.9.1). Catalysed by pyruvate, orthophosphate dikinase: ADJ77_03535.
  Acetate => Acetyl-CoA. ATP + Acetate + CoA <=> AMP + Diphosphate + Acetyl-CoA (R00235, EC 6.2.1.1). Catalysed by acetyl-CoA synthetase: ADJ77_00315.
  D-Glucose 1-phosphate => alpha-D-Glucose. D-Glucose 1-phosphate + H2O <=> alpha-D-Glucose + Orthophosphate (R00947, EC 3.1.3.10). Catalysed by glucose-1-phosphatase: ADJ77_08225.
  D-Glucose 1-phosphate <=> alpha-D-Glucose 6-phosphate (R00959, EC 5.4.2.2). Catalysed by phosphoglucomutase: ADJ77_09895.

This pathway is Glycolysis / Gluconeogenesis - Prevotella fusca.
KEGG pathway pfus00010
Class: Metabolism > Carbohydrate metabolism

Glycolysis is the process of converting glucose into pyruvate and generating small amounts of ATP (energy) and NADH (reducing power). It is a central pathway that produces important precursor metabolites: six-carbon compounds of glucose-6P and fructose-6P and three-carbon compounds of glycerone-P, glyceraldehyde-3P, glycerate-3P, phosphoenolpyruvate, and pyruvate. Acetyl-CoA, another important precursor metabolite, is produced by oxidative decarboxylation of pyruvate. When the enzyme genes of this pathway are examined in completely sequenced genomes, the reaction steps of three-carbon compounds from glycerone-P to pyruvate form a conserved core module, which is found in almost all organisms and which sometimes contains operon structures in bacterial genomes. Gluconeogenesis is a synthesis pathway of glucose from noncarbohydrate precursors. It is essentially a reversal of glycolysis with minor variations of alternative paths.

Modules complete in this genome:
  Pyruvate oxidation, pyruvate => acetyl-CoA (M00307)
